C1-metabolism
Eucalyptus grandis, MapMan bin assignment (MapMan 3, Phytozome 201)

Identifier: 25
Child terms with annotated genes: C1-metabolism > glycine hydroxymethyltransferase (6); C1-metabolism > dihydropteridine diphosphokinase (1); C1-metabolism > 5-formyltetrahydrofolate cyclo-ligase (2); C1-metabolism > Methylenetetrahydrofolate dehydrogenase & Methenyltetrahydrofolate cyclohydrolase (7); C1-metabolism > methylenetetrahydrofolate reductase (2); C1-metabolism > tetrahydrofolate synthase (3); C1-metabolism > dihydroneopterin aldolase (1)

Genes assigned to this bin (11):
EUGRSUZ_A01332, EUGRSUZ_D02618, EUGRSUZ_J02207, LOC104422606, LOC104422607, LOC104432971, LOC104439272, LOC104440296, LOC104448780, LOC104450375, LOC104453306

Further genes annotated to more specific terms (22):
LOC104422249, EUGRSUZ_E00183, LOC104453703, LOC104422245, XM_030628704.1, LOC104446031, LOC104444539, LOC104418745, EUGRSUZ_J01714, XM_030634226.1, LOC104422247, EUGRSUZ_K02158, EUGRSUZ_I00584, LOC104422545, EUGRSUZ_F02167, LOC104452735, LOC104451999, LOC104449881, LOC104426742, EUGRSUZ_E00610, LOC104450457, LOC104453604
